# Porphyrin metabolism - Alkalihalophilus pseudofirmus
KEGG pathway bpf00860
Organism: Alkalihalophilus pseudofirmus (Prokaryotes > Bacteria > Bacilli > Alkalihalophilus)
Derived from the reference map by orthology, which does not show that the pathway is active here.
Class: Metabolism > Metabolism of cofactors and vitamins

Porphyrins are a group of chemical compounds with the backbone ring structure consisting of four linked pyrrole units. Metal complexes of porphyrins, as well as those of corrinoids with the one-carbon shorter ring structure, play important biological roles. They include iron-containing heme, magnesium-containing chlorophyll, nickel-containing coenzyme F430 and cobalt-containing cobamide (such as vitamin B12 coenzyme) as shown in this map.

## Cobalamin biosynthesis, cobyrinate a,c-diamide => cobalamin (module M00122, complete in this genome)
1. Cob(II)yrinate a,c diamide => Adenosyl cobyrinate a,c diamide. 2 ATP + 2 Cob(II)yrinate a,c diamide + [Reduced NADPH---hemoprotein reductase] <=> 2 Triphosphate + 2 Adenosyl cobyrinate a,c diamide + [Oxidized NADPH---hemoprotein reductase] (R12184, EC 2.5.1.17). Catalysed by cob(I)alamin adenosyltransferase: BpOF4_15140.
2. Adenosyl cobyrinate a,c diamide => Adenosyl cobyrinate hexaamide. Adenosyl cobyrinate a,c diamide + 4 L-Glutamine + 4 ATP + 4 H2O <=> Adenosyl cobyrinate hexaamide + 4 L-Glutamate + 4 Orthophosphate + 4 ADP (R05225, EC 6.3.5.10). Catalysed by adenosylcobyric acid synthase: cobQ (BpOF4_15120).
3. Adenosyl cobyrinate hexaamide => Adenosyl cobinamide. ATP + Adenosyl cobyrinate hexaamide + (R)-1-Aminopropan-2-ol <=> ADP + Orthophosphate + Adenosyl cobinamide (R07302, EC 6.3.1.10). Catalysed by adenosylcobinamide-phosphate synthase: cobD (BpOF4_15105).
4. Adenosyl cobinamide => Adenosyl cobinamide phosphate. Adenosyl cobinamide + ATP <=> Adenosyl cobinamide phosphate + ADP (R05221, EC 2.7.1.156). Catalysed by adenosylcobinamide kinase / adenosylcobinamide-phosphate guanylyltransferase: cobU (BpOF4_15115), BpOF4_15135. Alternatively: Adenosyl cobinamide + GTP <=> Adenosyl cobinamide phosphate + GDP (R06558, EC 2.7.1.156). Catalysed by adenosylcobinamide kinase / adenosylcobinamide-phosphate guanylyltransferase: cobU, BpOF4_15135.
- Alternative to steps 3-4: Adenosyl cobyrinate hexaamide => Adenosyl cobinamide phosphate. Adenosyl cobyrinate hexaamide + D-1-Aminopropan-2-ol O-phosphate + ATP <=> Adenosyl cobinamide phosphate + ADP + Orthophosphate (R06529, EC 6.3.1.10). Catalysed by adenosylcobinamide-phosphate synthase: cobD.
5. Adenosyl cobinamide phosphate => Adenosine-GDP-cobinamide. Adenosyl cobinamide phosphate + GTP <=> Adenosine-GDP-cobinamide + Diphosphate (R05222, EC 2.7.7.62). Catalysed by adenosylcobinamide kinase / adenosylcobinamide-phosphate guanylyltransferase: cobU, BpOF4_15135.
6. New starting compound: Dimethylbenzimidazole => N1-(5-Phospho-alpha-D-ribosyl)-5,6-dimethylbenzimidazole. Nicotinate D-ribonucleotide + Dimethylbenzimidazole <=> Nicotinate + N1-(5-Phospho-alpha-D-ribosyl)-5,6-dimethylbenzimidazole + H+ (R04148, EC 2.4.2.21). Catalysed by nicotinate-nucleotide--dimethylbenzimidazole phosphoribosyltransferase: cobT (BpOF4_18475).
7. N1-(5-Phospho-alpha-D-ribosyl)-5,6-dimethylbenzimidazole => alpha-Ribazole. N1-(5-Phospho-alpha-D-ribosyl)-5,6-dimethylbenzimidazole + H2O <=> alpha-Ribazole + Orthophosphate (R04594, EC 3.1.3.73). Catalysed by alpha-ribazole phosphatase: cobC (BpOF4_15130).
8. Adenosine-GDP-cobinamide + alpha-Ribazole => Cobamide coenzyme. Cobamide coenzyme + GMP <=> Adenosine-GDP-cobinamide + alpha-Ribazole (R05223, EC 2.7.8.26). Catalysed by adenosylcobinamide-GDP ribazoletransferase: cobS (BpOF4_15125).

## Heme biosynthesis, bacteria, glutamyl-tRNA => coproporphyrin III => heme (module M00926, complete in this genome)
1. L-Glutamyl-tRNA(Glu) => (S)-4-Amino-5-oxopentanoate. L-Glutamyl-tRNA(Glu) + NADPH + H+ <=> (S)-4-Amino-5-oxopentanoate + tRNA(Glu) + NADP+ (R04109, EC 1.2.1.70). Catalysed by glutamyl-tRNA reductase: hemA (BpOF4_02945).
2. (S)-4-Amino-5-oxopentanoate => 5-Aminolevulinate. 5-Aminolevulinate <=> (S)-4-Amino-5-oxopentanoate (R02272, EC 5.4.3.8). Catalysed by glutamate-1-semialdehyde 2,1-aminomutase: hemL (BpOF4_02380), hemL (BpOF4_02920), gsaB (BpOF4_10890).
3. 5-Aminolevulinate => Porphobilinogen. 2 5-Aminolevulinate <=> Porphobilinogen + 2 H2O (R00036, EC 4.2.1.24). Catalysed by porphobilinogen synthase: alaD (BpOF4_02925).
4. Porphobilinogen => Hydroxymethylbilane. 4 Porphobilinogen + H2O <=> Hydroxymethylbilane + 4 Ammonia (R00084, EC 2.5.1.61). Catalysed by hydroxymethylbilane synthase: hemC (BpOF4_02935).
5. Hydroxymethylbilane => Uroporphyrinogen III. Hydroxymethylbilane <=> Uroporphyrinogen III + H2O (R03165, EC 4.2.1.75). Catalysed by uroporphyrinogen-III synthase: hemD (BpOF4_02930), hemD (BpOF4_18720); uroporphyrinogen III methyltransferase / synthase: nasF (BpOF4_05585), nasF (BpOF4_14415).
6. Uroporphyrinogen III => Coproporphyrinogen III. Uroporphyrinogen III <=> Coproporphyrinogen III + 4 CO2 (R03197, EC 4.1.1.37). Catalysed by uroporphyrinogen decarboxylase: hemE (BpOF4_11580).
7. Coproporphyrinogen III => Coproporphyrin III. Coproporphyrinogen III + 3 Oxygen <=> Coproporphyrin III + 3 Hydrogen peroxide (R04178, EC 1.3.3.15). Catalysed by protoporphyrinogen/coproporphyrinogen III oxidase: hemY (BpOF4_11590).
8. Coproporphyrin III => Fe-coproporphyrin III. Fe-coproporphyrin III + 2 H+ <=> Coproporphyrin III + Fe2+ (R11329, EC 4.99.1.9). Catalysed by protoporphyrin/coproporphyrin ferrochelatase: hemH2 (BpOF4_11585).
9. Fe-coproporphyrin III => Heme. Fe-coproporphyrin III + 2 Hydrogen peroxide <=> Heme + 2 CO2 + 4 H2O (R11522, EC 1.3.98.5). Catalysed by hydrogen peroxide-dependent heme synthase: ywfI (BpOF4_07220).

## Siroheme biosynthesis, glutamyl-tRNA => siroheme (module M00846, complete in this genome)
1. L-Glutamyl-tRNA(Glu) => (S)-4-Amino-5-oxopentanoate. Reaction R04109 (hemA), as in step 1 of module M00926.
2. (S)-4-Amino-5-oxopentanoate => 5-Aminolevulinate. Reaction R02272 (hemL, gsaB), as in step 2 of module M00926.
3. 5-Aminolevulinate => Porphobilinogen. Reaction R00036 (alaD), as in step 3 of module M00926.
4. Porphobilinogen => Hydroxymethylbilane. Reaction R00084 (hemC), as in step 4 of module M00926.
5. Hydroxymethylbilane => Uroporphyrinogen III. Reaction R03165 (hemD, nasF), as in step 5 of module M00926.
6. Uroporphyrinogen III => Precorrin 2. 2 S-Adenosyl-L-methionine + Uroporphyrinogen III <=> 2 S-Adenosyl-L-homocysteine + Precorrin 2 (R03194, EC 2.1.1.107). Catalysed by uroporphyrinogen III methyltransferase / synthase: nasF.
7. Precorrin 2 => Sirohydrochlorin. Precorrin 2 + NAD+ <=> Sirohydrochlorin + NADH + H+ (R03947, EC 1.3.1.76). Catalysed by precorrin-2 dehydrogenase: sirA (BpOF4_14425).
8. Sirohydrochlorin => Siroheme. Siroheme + 2 H+ <=> Fe2+ + Sirohydrochlorin (R02864, EC 4.99.1.4). Catalysed by sirohydrochlorin ferrochelatase: BpOF4_14420.

## Heme biosynthesis, plants and bacteria, glutamate => heme (module M00121, partly present)
1. L-Glutamate => L-Glutamyl-tRNA(Glu). Reaction R05578. No gene is listed for this step.
2. L-Glutamyl-tRNA(Glu) => (S)-4-Amino-5-oxopentanoate. Reaction R04109 (hemA), as in step 1 of module M00926.
3. (S)-4-Amino-5-oxopentanoate => 5-Aminolevulinate. Reaction R02272 (hemL, gsaB), as in step 2 of module M00926.
4. 5-Aminolevulinate => Porphobilinogen. Reaction R00036 (alaD), as in step 3 of module M00926.
5. Porphobilinogen => Hydroxymethylbilane. Reaction R00084 (hemC), as in step 4 of module M00926.
6. Hydroxymethylbilane => Uroporphyrinogen III. Reaction R03165 (hemD, nasF), as in step 5 of module M00926.
7. Uroporphyrinogen III => Coproporphyrinogen III. Reaction R03197 (hemE), as in step 6 of module M00926.
8. Coproporphyrinogen III => Protoporphyrinogen IX. Reaction R03220 or R06895. No gene is listed for this step.
9. Protoporphyrinogen IX => Protoporphyrin. Protoporphyrinogen IX + 3 Oxygen <=> Protoporphyrin + 3 Hydrogen peroxide (R03222, EC 1.3.3.4). Catalysed by protoporphyrinogen/coproporphyrinogen III oxidase: hemY.
10. Protoporphyrin => Heme. Protoporphyrin + Fe2+ <=> Heme + 2 H+ (R00310, EC 4.98.1.1). Catalysed by protoporphyrin/coproporphyrin ferrochelatase: hemH2.

## Further reactions
- Cobalt-factor III => Cobalt-precorrin 4. S-Adenosyl-L-methionine + Cobalt-factor III + Reduced acceptor <=> S-Adenosyl-L-homocysteine + Cobalt-precorrin 4 + Acceptor (R11580, EC 2.1.1.272). Catalysed by precorrin-3B C17-methyltransferase / cobalt-factor III methyltransferase: BpOF4_20339.
- Cobyrinate => Cob(II)yrinate a,c diamide. Cobyrinate + 2 L-Glutamine + 2 ATP + 2 H2O <=> Cob(II)yrinate a,c diamide + 2 L-Glutamate + 2 ADP + 2 Orthophosphate (R05815, EC 6.3.5.11). Catalysed by cobyrinic acid a,c-diamide synthase: cobB (BpOF4_01250).
- Precorrin 3B => Precorrin 4. S-Adenosyl-L-methionine + Precorrin 3B <=> S-Adenosyl-L-homocysteine + Precorrin 4 (R05180, EC 2.1.1.131). Catalysed by precorrin-3B C17-methyltransferase / cobalt-factor III methyltransferase: BpOF4_20339.
- Hydrogenobyrinate => Hydrogenobyrinate a,c diamide. Hydrogenobyrinate + 2 L-Glutamine + 2 ATP + 2 H2O <=> Hydrogenobyrinate a,c diamide + 2 Orthophosphate + 2 L-Glutamate + 2 ADP (R05224, EC 6.3.5.9). Catalysed by cobyrinic acid a,c-diamide synthase: cobB.
- Cob(I)yrinate a,c diamide => Adenosyl cobyrinate a,c diamide. Cob(I)yrinate a,c diamide + ATP <=> Adenosyl cobyrinate a,c diamide + Triphosphate (R05220, EC 2.5.1.17). Catalysed by cob(I)alamin adenosyltransferase: BpOF4_15140.
- Uroporphyrinogen I => Coproporphyrinogen I. Uroporphyrinogen I <=> Coproporphyrinogen I + 4 CO2 (R04972, EC 4.1.1.37). Catalysed by uroporphyrinogen decarboxylase: hemE.
- Heme => Heme O. Heme + H2O + trans,trans-Farnesyl diphosphate <=> Heme O + Diphosphate (R07411, EC 2.5.1.141). Catalysed by heme o synthase: ctaB (BpOF4_00920).
- Heme O => Heme A. Heme O + H2O + 2 Acceptor <=> Heme A + 2 Reduced acceptor (R07412, EC 1.17.99.9). Catalysed by heme a synthase: ctaA (BpOF4_00930).
- Heme => 5-Oxo-delta-bilirubin + Fe2+. Heme + 5 Reduced acceptor + 4 Oxygen <=> 5-Oxo-delta-bilirubin + Fe2+ + Formaldehyde + 5 Acceptor + 4 H2O (R10468, EC 1.14.99.48). Catalysed by heme oxygenase (staphylobilin-producing): yetG (BpOF4_08900), BpOF4_11030.
- Cob(I)alamin => Cobamide coenzyme. ATP + Cob(I)alamin <=> Triphosphate + Cobamide coenzyme (R01492, EC 2.5.1.17). Catalysed by cob(I)alamin adenosyltransferase: BpOF4_15140.
- L-Threonine O-3-phosphate => D-1-Aminopropan-2-ol O-phosphate. L-Threonine O-3-phosphate <=> D-1-Aminopropan-2-ol O-phosphate + CO2 (R06530, EC 4.1.1.81). Catalysed by threonine-phosphate decarboxylase: BpOF4_15110.
- Cobinamide => Adenosyl cobinamide. ATP + Cobinamide <=> Triphosphate + Adenosyl cobinamide (R07268, EC 2.5.1.17). Catalysed by cob(I)alamin adenosyltransferase: BpOF4_15140.

## Modules complete in this genome
- Cobalamin biosynthesis, cobyrinate a,c-diamide => cobalamin (M00122)
- Siroheme biosynthesis, glutamyl-tRNA => siroheme (M00846)
- Heme biosynthesis, bacteria, glutamyl-tRNA => coproporphyrin III => heme (M00926)
